Organism: Amnibacterium kyonggiense. Proteins placed by automatic annotation (unreviewed entries).

Sub-pathway: UMP from uracil
Step 1 of 1: uracil phosphoribosyltransferase (EC 2.4.2.9). Genes: upp (CLV52_0198, A0A4R7FPM9)
  UMP + diphosphate = 5-phospho-alpha-D-ribose 1-diphosphate + uracil [RHEA:13017]

Pathway: UMP biosynthesis via salvage pathway (pyrimidine metabolism) in Amnibacterium kyonggiense.
